Isopentenyl diphosphate biosynthesis via mevalonate pathway in Tetranychus urticae

Class: Isoprenoid biosynthesis. Proteins placed by automatic annotation (unreviewed entries).

Sub-pathway: isopentenyl diphosphate from (R)-mevalonate
Step 1 of 3: mevalonate kinase (EC 2.7.1.36). Genes: tetur06g06460 (T1K826)
  (R)-mevalonate + ATP = (R)-5-phosphomevalonate + ADP + H(+) [RHEA:17065]

Not placed at a step:
Other members. Genes: 107360002 (T1K222)
